# Glycerophospholipid metabolism - Plasmodium relictum
KEGG pathway prel00564
Organism: Plasmodium relictum (Eukaryotes > Protists > Alveolates > Apicomplexans)
Genes are placed on KEGG's reference pathway by orthology. The organism may not use every step.
Only part of this genome's gene assignments is listed here.
Class: Metabolism > Lipid metabolism

## Phosphatidylethanolamine (PE) biosynthesis, ethanolamine => PE (module M00092, complete in this genome)
1) Ethanolamine => Ethanolamine phosphate. ATP + Ethanolamine <=> ADP + Ethanolamine phosphate (R01468, EC 2.7.1.82). Catalysed by ethanolamine kinase: EK (PRELSG_0921400).
2) Ethanolamine phosphate => CDP-ethanolamine. CTP + Ethanolamine phosphate <=> Diphosphate + CDP-ethanolamine (R02038, EC 2.7.7.14). Catalysed by ethanolamine-phosphate cytidylyltransferase: ECT (PRELSG_1250200).
3) CDP-ethanolamine => Phosphatidylethanolamine. CDP-ethanolamine + 1,2-Diacyl-sn-glycerol <=> CMP + Phosphatidylethanolamine (R02057, EC 2.7.8.1). Catalysed by ethanolaminephosphotransferase: CEPT (PRELSG_1120000).

## Phosphatidylcholine (PC) biosynthesis, choline => PC (module M00090, partly present)
1) Choline => Choline phosphate. ATP + Choline <=> ADP + Choline phosphate (R01021, EC 2.7.1.32). Catalysed by choline kinase: CK (PRELSG_1349300).
2) Choline phosphate => CDP-choline. CTP + Choline phosphate <=> Diphosphate + CDP-choline (R01890, EC 2.7.7.15). Catalysed by choline-phosphate cytidylyltransferase: CCT (PRELSG_1414500).
3) CDP-choline => Phosphatidylcholine. Reaction R01321.

## Phosphatidylethanolamine (PE) biosynthesis, PA => PS => PE (module M00093, partly present)
1) Phosphatidate => CDP-diacylglycerol. CTP + Phosphatidate <=> Diphosphate + CDP-diacylglycerol (R01799, EC 2.7.7.41). Catalysed by phosphatidate cytidylyltransferase: CDS (PRELSG_1341200).
2) CDP-diacylglycerol => Phosphatidylserine. Reaction R01800.
3) Phosphatidylserine => Phosphatidylethanolamine. Phosphatidylserine <=> Phosphatidylethanolamine + CO2 (R02055, EC 4.1.1.65). Catalysed by phosphatidylserine decarboxylase: PSD (PRELSG_0725500).

## Further reactions
Phosphatidate => 1,2-Diacyl-sn-glycerol. Phosphatidate + H2O <=> 1,2-Diacyl-sn-glycerol + Orthophosphate (R02239, EC 3.1.3.4). Catalysed by phosphatidate phosphatase LPIN: PRELSG_0832500.
1,2-Diacyl-sn-glycerol => Phosphatidate. ATP + 1,2-Diacyl-sn-glycerol <=> ADP + Phosphatidate (R02240, EC 2.7.1.107). Catalysed by diacylglycerol kinase (ATP): DGK1 (PRELSG_0728200), PRELSG_1209300.
Phosphatidylcholine => 1-Acyl-sn-glycero-3-phosphocholine. Phosphatidylcholine + Sterol <=> 1-Acyl-sn-glycero-3-phosphocholine + Steryl ester (R02114, EC 2.3.1.43). Catalysed by lecithin-cholesterol acyltransferase: PL (PRELSG_1119000).
sn-Glycerol 3-phosphate <=> Glycerone phosphate. sn-Glycerol 3-phosphate + NAD+ <=> Glycerone phosphate + NADH + H+ (R00842, EC 1.1.1.8). Catalysed by glycerol-3-phosphate dehydrogenase (NAD+): G3PDH (PRELSG_0911800), PRELSG_1432300.
sn-Glycerol 3-phosphate <=> Glycerone phosphate. sn-Glycerol 3-phosphate + FAD <=> Glycerone phosphate + FADH2 (R00848, EC 1.1.5.3). Catalysed by glycerol-3-phosphate dehydrogenase: PRELSG_0829300.
sn-Glycerol 3-phosphate => 1-Acyl-sn-glycerol 3-phosphate. sn-Glycerol 3-phosphate + Acyl-CoA <=> 1-Acyl-sn-glycerol 3-phosphate + CoA (R00851, EC 2.3.1.15). Catalysed by glycerol-3-phosphate O-acyltransferase: G3PAT (PRELSG_1416100); glycerol-3-phosphate O-acyltransferase / dihydroxyacetone phosphate acyltransferase: GAT (PRELSG_1428700).
Ethanolamine phosphate => N-Methylethanolamine phosphate. S-Adenosyl-L-methionine + Ethanolamine phosphate <=> S-Adenosyl-L-homocysteine + N-Methylethanolamine phosphate (R02037, EC 2.1.1.103). Catalysed by phosphoethanolamine N-methyltransferase: PMT (PRELSG_1254900).
N-Methylethanolamine phosphate => Phosphodimethylethanolamine. S-Adenosyl-L-methionine + N-Methylethanolamine phosphate <=> S-Adenosyl-L-homocysteine + Phosphodimethylethanolamine (R06868, EC 2.1.1.103). Catalysed by phosphoethanolamine N-methyltransferase: PMT.
Phosphodimethylethanolamine => Choline phosphate. S-Adenosyl-L-methionine + Phosphodimethylethanolamine <=> S-Adenosyl-L-homocysteine + Choline phosphate (R06869, EC 2.1.1.103). Catalysed by phosphoethanolamine N-methyltransferase: PMT.
Phosphatidylethanolamine => Phosphatidylserine. Phosphatidylethanolamine + L-Serine <=> Phosphatidylserine + Ethanolamine (R07376, EC 2.7.8.29). Catalysed by phosphatidylserine synthase 2: PRELSG_1103700.
CDP-diacylglycerol => Phosphatidylglycerophosphate. CDP-diacylglycerol + sn-Glycerol 3-phosphate <=> CMP + Phosphatidylglycerophosphate (R01801, EC 2.7.8.5). Catalysed by CDP-diacylglycerol---glycerol-3-phosphate 3-phosphatidyltransferase: PGPS (PRELSG_0503800).
Phosphatidylglycerol => Cardiolipin. 2 Phosphatidylglycerol <=> Cardiolipin + Glycerol (R07390, EC 2.7.8.-). Catalysed by cardiolipin synthase A/B: CLS (PRELSG_1138800).
CDP-diacylglycerol => 1-Phosphatidyl-D-myo-inositol. CDP-diacylglycerol + myo-Inositol <=> CMP + 1-Phosphatidyl-D-myo-inositol (R01802, EC 2.7.8.11). Catalysed by CDP-diacylglycerol--inositol 3-phosphatidyltransferase: PIS (PRELSG_1413500).

## Modules complete in this genome
Phosphatidylethanolamine (PE) biosynthesis, ethanolamine => PE (M00092)
